One subsystem of AGORA2 Acetivibrio cellulolyticus CD2, a genome-scale metabolic model of Acetivibrio cellulolyticus CD2, version 2.01: 10 reactions and 22 genes.

reaction | equation | compartment | EC | gene rule | PMID
N-Acetylglucosamine-6-Phosphate Deacetylase | N-acetyl-D-glucosamine 6-phosphate(2-) + H2O -> Acetate + D-Glucosamine 6-phosphate | cytosol | 3.5.1.25 | ACECE_RS0220765 | -
Hexosaminidase | N,N-diacetylchitobiose + H2O <-> 2 N-acetyl-D-glucosamine | cytosol | 3.2.1.52 | ACECE_RS0215070 | -
Glutamine-Fructose-6-Phosphate Transaminase | D-Fructose 6-phosphate + L-glutamine -> D-Glucosamine 6-phosphate + L-glutamate | cytosol | 2.6.1.16 | ACECE_RS0214470 | -
UDP-N-Acetylglucosamine Diphosphorylase | N-Acetyl-D-glucosamine 1-phosphate + H+ + UTP -> Diphosphate + UDP-N-acetyl-alpha-D-glucosamine(2-) | cytosol | 2.7.7.23 | ACECE_RS0207625 and ACECE_RS0207625 | -
UDP-N-acetylglucosamine 2-epimerase | UDP-N-acetyl-alpha-D-glucosamine(2-) <-> UDP-N-acetyl-D-mannosamine | cytosol | 5.1.3.14 | ACECE_RS0207780 or ACECE_RS0210485 or ACECE_RS0222215 | -
beta-1,4-N-acetylmannosaminyltransferase | UDP-N-acetyl-D-mannosamine + Undecaprenyl diphospho N-acetyl-glucosamine <-> N-Acetyl-beta-D-mannosaminyl-1,4-N-acetyl-D- glucosaminyldiphosphoundecaprenol + H+ + UDP | cytosol | 2.4.1.187 | ACECE_RS0207955 or ACECE_RS0207080 | -
UDP-N-acetyl-D-glucosamine 2-epimerase (Hydrolysis) | H2O + UDP-N-acetyl-alpha-D-glucosamine(2-) <-> N-acetyl-D-mannosamine + H+ + UDP | cytosol | 3.2.1.183, 5.1.3.14, 5.1.3.7 | ACECE_RS0210485 or ACECE_RS0222215 or ACECE_RS0207780 | -
N-acetylneuraminate synthase | N-acetyl-D-mannosamine + H2O + Phosphoenolpyruvate -> N-acetylneuraminate + phosphate | cytosol | 2.5.1.56, 4.1.3.19 | ACECE_RS0210470 | -
UDP-N-Acetylglucosamine 4-Epimerase | UDP-N-acetyl-alpha-D-glucosamine(2-) <-> UDP-N-acetyl-D-galactosamine(2-) | cytosol | 5.1.3.7 | ACECE_RS0210530 or ACECE_RS0210495 or ACECE_RS0202760 or ACECE_RS0210570 or ACECE_RS0222195 or ACECE_RS0223355 or ACECE_RS0221215 or ACECE_RS0223705 | -
UDP-N-acetylglucosamine 1-carboxyvinyltransferase (EC 2.5.1.7) | Phosphoenolpyruvate + UDP-N-acetyl-alpha-D-glucosamine(2-) <-> phosphate + UDP-N-acetyl-3-O-(1-carboxyvinyl)-D-glucosamine | cytosol | 2.5.1.7 | ACECE_RS0207710 or ACECE_RS0224325 or ACECE_RS26155 or ACECE_RS0211380 | -

Genes: ACECE_RS0210470, ACECE_RS0220765, ACECE_RS0215070, ACECE_RS0214470, ACECE_RS0207955, ACECE_RS0207080, ACECE_RS0207780, ACECE_RS0210485, ACECE_RS0222215, ACECE_RS0210530, ACECE_RS0210495, ACECE_RS0202760, ACECE_RS0210570, ACECE_RS0222195, ACECE_RS0223355, ACECE_RS0221215, ACECE_RS0223705, ACECE_RS0207710, ACECE_RS0224325, ACECE_RS26155, ACECE_RS0211380, ACECE_RS0207625

Subsystem: Aminosugar metabolism